2609963.3 (emmamglass/ProbioticsAndWomensHealth): Pentose phosphate pathway
Organism: Haemophilus seminalis
14 reactions and 18 genes.
The model file names no subsystems; reactions are grouped by the subsystem or pathway that their identifiers have in BiGG, VMH, KEGG or MetaCyc, so a group may be only a fragment of its pathway.
Gene identifiers with a prefix, such as pvg:CRN77_11395, appear to be sequence matches in KEGG and can belong to other species.

1. Ribokinase, EC 2.7.1.15
   D-Ribose + ATP ⇌ ADP + H+ + ribose-5-phosphate  (cytosol)
   Genes: pvg:CRN77_11395 or pvl:AOB99_08105 or hif:HIBPF_18270 or mbj:KQ51_01759

2. 5-phosphoribose isomerase, EC 5.3.1.6
   ribose-5-phosphate ⇌ D-Ribulose5-phosphate  (cytosol)
   Genes: hay:C3V42_02855 or pcay:FRD00_24375

3. Erythrose-4-Phosphate Epimerase, EC 5.1.3.1
   D-Ribulose5-phosphate ⇌ D-Xylulose5-phosphate  (cytosol)
   Genes: hay:C3V42_04535

4. Transketolase, EC 2.2.1.1
   alpha-D-Ribose 5-phosphate + D-Xylulose5-phosphate ⇌ Glyceraldehyde3-phosphate + Sedoheptulose7-phosphate  (cytosol)
   Genes: hhz:NCTC10839_00737

5. Transaldolase, EC 2.2.1.2
   Glyceraldehyde3-phosphate + Sedoheptulose7-phosphate ⇌ D-fructose-6-phosphate + D-Erythrose4-phosphate  (cytosol)
   Genes: hay:C3V42_05660

6. D-Fructose 6-phosphate:D-glyceraldehyde-3-phosphate glycolaldehyde transferase, EC 2.2.1.1
   D-Xylulose5-phosphate + D-Erythrose4-phosphate ⇌ Glyceraldehyde3-phosphate + 6-O-phosphonato-beta-D-fructofuranose  (cytosol)
   Genes: hhz:NCTC10839_00737

7. 2-Deoxy-D-Ribose-5-Phosphate Acetaldehyde-Lyase (D-Glyceraldehyde-3-Phosphate-Forming), EC 4.1.2.4
   deoxyribose-5-phosphate ⇌ Acetaldehyde + Glyceraldehyde3-phosphate  (cytosol)
   Genes: tid:Thein_0176 or hit:NTHI1280

8. Phosphogluconate Dehydrogenase (Decarboxylating), EC 1.1.1.351, 1.1.1.44
   NADP + 6-Phospho-D-gluconate ⇌ NADPH + CO2 + D-Ribulose5-phosphate  (cytosol)
   Genes: hay:C3V42_03585 or mkr:MKOR_00050

9. 5-phosphoribose pyrophosphorylase, EC 2.7.6.1
   ATP + ribose-5-phosphate ⇌ AMP + H+ + PRPP  (cytosol)
   Genes: hay:C3V42_07965

10. Deoxyribokinase, EC 2.7.1.15
   deoxyribose-5-phosphate + ADP + H+ ⇌ Thyminose + ATP  (cytosol)
   Genes: pvg:CRN77_11395 or pvl:AOB99_08105 or hif:HIBPF_18270 or mbj:KQ51_01759

11. 6-phosphoglucose dehydrogenase, EC 1.1.1.49
   NADP + beta-D-Glucose 6-phosphate ⇌ 6-phospho-D-glucono-1-5-lactone + NADPH + H+  (cytosol)
   Genes: hhz:NCTC10839_00387

12. 6-Phosphogluconolactonase, EC 3.1.1.31
   H2O + 6-phospho-D-glucono-1-5-lactone ⇌ 6-Phospho-D-gluconate + H+  (cytosol)
   Genes: hpr:PARA_07310

13. Phosphoglucomutase, EC 5.4.2.2, 5.4.2.7
   Ribose 1-phosphate ⇌ alpha-D-Ribose 5-phosphate  (cytosol)
   Genes: salx:SALLE_v1c03860

14. ATP:(R)-glycerate 2-phosphotransferase, EC 2.7.1.-, 2.7.1.165, 2.7.1.31
   ATP + Glycerate ⇌ ADP + H+ + 2-Phospho-D-glycerate  (cytosol)
   Genes: tni:TVNIR_3182

Genes: hay:C3V42_05660, pvg:CRN77_11395, pvl:AOB99_08105, hif:HIBPF_18270, mbj:KQ51_01759, hay:C3V42_04535, hhz:NCTC10839_00387, hpr:PARA_07310, hhz:NCTC10839_00737, hay:C3V42_03585, mkr:MKOR_00050, salx:SALLE_v1c03860, hay:C3V42_02855, pcay:FRD00_24375, hay:C3V42_07965, tni:TVNIR_3182, tid:Thein_0176, hit:NTHI1280